GMP biosynthesis in Serinibacter arcticus

Class: Purine metabolism. Proteins placed by automatic annotation (unreviewed entries).

Sub-pathway: GMP from XMP (L-Gln route)
Step 1 of 1: GMP synthase (glutamine-hydrolyzing) (EC 6.3.5.2). Genes: guaA (C8046_06765, A0A2U1ZTT3), guaA (SERN_0453, A0A4Z1E9Z8)
  XMP + L-glutamine + ATP + H2O = GMP + L-glutamate + AMP + diphosphate + 2 H(+) [RHEA:11680]
